Amino acid metabolism > biosynthesis > aspartate family > asparagine > omega-amidase
Aquilegia oxysepala, MapMan bin assignment (PLAZA 5.0)

Identifier: 4.1.2.1.4
Parent bin: Amino acid metabolism > biosynthesis > aspartate family > asparagine

Genes assigned to this bin (2):
- Aqoxy7G01096
- Aqoxy7G01090
